Phenylalanine metabolism in Veillonella ratti ACS-216-V-Col6b
Subsystem of AGORA 1.03 Veillonella ratti ACS-216-V-Col6b, a genome-scale metabolic model of Veillonella ratti ACS-216-V-Col6b. It holds 11 reactions and 15 genes.

- D-Erythrose 4-phosphate + Water + Phosphoenolpyruvate -> 2-Dehydro-3-deoxy-D-arabino-heptonate 7-phosphate + hydrogenphosphate in the cytosol. 3-deoxy-D-arabino-heptulosonate 7-phosphate synthetase (EC 2.5.1.54), encoded by g.28045.CDS.642 and unknown genes.
- 2-Dehydro-3-deoxy-D-arabino-heptonate 7-phosphate -> 3-Dehydroquinate + hydrogenphosphate in the cytosol. 3-dehydroquinate synthase (EC 4.2.3.4), encoded by g.28045.CDS.242.
- 3-Dehydroquinate -> 3-Dehydroshikimate + Water in the cytosol. 3-dehydroquinate dehydratase, irreversible (EC 4.2.1.10), encoded by g.28045.CDS.452.
- 3-Dehydroshikimate + proton + Nicotinamide adenine dinucleotide phosphate - reduced <-> Nicotinamide adenine dinucleotide phosphate + Shikimate in the cytosol. shikimate dehydrogenase (EC 1.1.1.25, 1.1.1.282), encoded by g.28045.CDS.546.
- ATP + Shikimate -> ADP + proton + Shikimate 5-phosphate in the cytosol. shikimate kinase (EC 2.7.1.71), encoded by 883156.3.peg.1945.
- Phosphoenolpyruvate + Shikimate 5-phosphate <-> 5-O-(1-Carboxyvinyl)-3-phosphoshikimate + hydrogenphosphate in the cytosol. 3-phosphoshikimate 1-carboxyvinyltransferase (EC 2.5.1.19), encoded by 883156.3.peg.420.
- 5-O-(1-Carboxyvinyl)-3-phosphoshikimate -> chorismate + hydrogenphosphate in the cytosol. chorismate synthase (EC 4.2.3.5), encoded by 883156.3.peg.419.
- chorismate -> Prephenate in the cytosol. chorismate mutase (EC 5.4.99.5), no gene assigned.
- L-Arogenate + Oxaloacetate <-> L-aspartate(1-) + Prephenate in the cytosol. L-arogenate:2-oxoglutarate aminotransferase, encoded by 883156.3.peg.1276 or 883156.3.peg.1934 or 883156.3.peg.1946 or 883156.3.peg.276 or 883156.3.peg.34 or 883156.3.peg.411 or 883156.3.peg.843.
- proton + Prephenate -> carbon dioxide + Water + keto-phenylpyruvate in the cytosol. prephenate dehydratase (EC 4.2.1.51, 4.2.1.91), encoded by 883156.3.peg.1725.
- 2-Oxoglutarate + L-phenylalanine <-> L-glutamate(1-) + keto-phenylpyruvate in the cytosol. Phenylalanine Transaminase (EC 2.6.1.1, 2.6.1.5, 2.6.1.57), encoded by 883156.3.peg.411.

Genes: 883156.3.peg.419, g.28045.CDS.642, g.28045.CDS.242, g.28045.CDS.452, 883156.3.peg.1276, 883156.3.peg.1934, 883156.3.peg.1946, 883156.3.peg.276, 883156.3.peg.34, 883156.3.peg.411, 883156.3.peg.843, 883156.3.peg.1725, 883156.3.peg.420, g.28045.CDS.546, 883156.3.peg.1945